L-leucine biosynthesis

Organism: Rhodobacter sphaeroides 2.4.1
Source: GCF_000012905Cyc 28.1 (computationally predicted pathway/genome database)

Reactions in order:
1. 3-methyl-2-oxobutanoate + acetyl-CoA + H2O => H+ + (2S)-2-isopropylmalate + coenzyme A (EC 2.3.3.13; 2-ISOPROPYLMALATESYN-RXN)
   enzyme: 2-isopropylmalate synthase, encoded by RSP_2723, leuA (RSP_2330)
   enzyme: isopropylmalate/homocitrate synthase, encoded by RSP_4159
2. (2S)-2-isopropylmalate <=> 2-isopropylmaleate + H2O (EC 4.2.1.33; 3-ISOPROPYLMALISOM-RXN)
   enzyme: 3-isopropylmalate dehydratase, encoded by leuC (RSP_0863) + leuD (RSP_0862)
3. 2-isopropylmaleate + H2O <=> (2R,3S)-3-isopropylmalate (EC 4.2.1.33; RXN-8991)
   enzyme: 3-isopropylmalate dehydratase, encoded by leuC (RSP_0863) + leuD (RSP_0862)
4. (2R,3S)-3-isopropylmalate + NAD+ => (2S)-2-isopropyl-3-oxosuccinate + NADH + H+ (EC 1.1.1.85; 3-ISOPROPYLMALDEHYDROG-RXN)
   enzyme: Isocitrate/isopropylmalate dehydrogenase / tartrate dehydrogenase, encoded by RSP_3389
   enzyme: putative Isocitrate/isopropylmalate dehydrogenase / tartrate dehydrogenase ttuC, encoded by RSP_3388
   enzyme: 3-isopropylmalate dehydrogenase, encoded by leuB (RSP_0859)
5. H+ + (2S)-2-isopropyl-3-oxosuccinate => 4-methyl-2-oxopentanoate + CO2 (RXN-7800; spontaneous)
6. L-glutamate + 4-methyl-2-oxopentanoate <=> L-leucine + 2-oxoglutarate (EC 2.6.1.6, 2.6.1.42; BRANCHED-CHAINAMINOTRANSFERLEU-RXN)
   enzyme: branched-chain amino acid aminotransferase, encoded by ilvE1 (RSP_1140), ilvE (RSP_2216)
   enzyme: putative IlvE, Branched-chain amino acid aminotransferase/4-amino-4-deoxychorismate lyase, encoded by ilvE2 (RSP_1215) + RSP_1214

Genes (12): RSP_2723, RSP_4159, leuA, leuC, leuD, RSP_3389, RSP_3388, leuB, ilvE1, ilvE, ilvE2, RSP_1214

Identifier: LEUSYN-PWY
Pathway class: L-leucine Biosynthesis
Part of: superpathway of branched chain amino acid biosynthesis
Linked pathways: 3-methyl-2-oxobutanoate -> L-valine biosynthesis
Evidence: computational
